# Cell wall organisation > hemicellulose > xylan > biosynthesis > xylosyltransferase activities > xylan beta-1,2-xylosyltransferase

Organism: Cenchrus purpureus
Source: MapMan bin assignment (PLAZA 5.0)

Genes assigned to this bin (6):
GWHGAORA041631, GWHGAORA016332, GWHGAORA059346, GWHGAORA041638, GWHGAORA033325, GWHGAORA023920

Identifier: 21.2.2.1.3.4
Parent bin: Cell wall organisation > hemicellulose > xylan > biosynthesis > xylosyltransferase activities
